A KEGG organism pathway
Organism: Thermomonas brevis (Prokaryotes > Bacteria > other Gammaproteobacteria > Thermomonas)
The steps and any description are KEGG's general ones. This genome's genes are matched to them by orthology.

Genes:
fliE (H9L17_14360): flagellar hook-basal body complex protein FliE [K02408]
fliE (H9L17_00445): flagellar hook-basal body complex protein FliE [K02408]
fliF (H9L17_14365): flagellar M-ring protein FliF [K02409]
fliF (H9L17_00440): flagellar M-ring protein FliF [K02409]
fliG (H9L17_00435): flagellar motor switch protein FliG [K02410]
H9L17_14375: hypothetical protein [K02411]
H9L17_00430: flagellar assembly protein FliH [K02411]
H9L17_14380: FliI/YscN family ATPase [K02412; EC 7.4.2.8]
fliI (H9L17_00425): flagellar protein export ATPase FliI [K02412; EC 7.4.2.8]
H9L17_14385: hypothetical protein [K02413]
fliJ (H9L17_00420): flagellar export protein FliJ [K02413]
H9L17_00415: flagellar hook-length control protein FliK [K02414]
H9L17_00410: flagellar basal body-associated FliL family protein [K02415]
fliM (H9L17_00405): flagellar motor switch protein FliM [K02416]
H9L17_14415: FliM/FliN family flagellar motor switch protein [K02417]
fliO (H9L17_00395): flagellar biosynthetic protein FliO [K02418]
fliP (H9L17_14425): flagellar type III secretion system pore protein FliP [K02419]
fliP (H9L17_00390): flagellar type III secretion system pore protein FliP [K02419]
fliQ (H9L17_14305): flagellar biosynthesis protein FliQ [K02420]
H9L17_00385: flagellar biosynthetic protein FliQ [K02420]
H9L17_14310: flagellar biosynthetic protein FliR [K02421]
fliR (H9L17_00380): flagellar biosynthetic protein FliR [K02421]
H9L17_14320: FHIPEP family type III secretion protein [K02400]
flhA (H9L17_00370): flagellar biosynthesis protein FlhA [K02400]
H9L17_14315: EscU/YscU/HrcU family type III secretion system export apparatus switch protein [K02401]
flhB (H9L17_00375): flagellar biosynthesis protein FlhB [K02401]
flgA (H9L17_14335): flagellar basal body P-ring formation protein FlgA [K02386]
H9L17_14350: hypothetical protein [K02387]
flgB (H9L17_00590): flagellar basal body rod protein FlgB [K02387]
H9L17_14355: hypothetical protein [K02388]
flgC (H9L17_00585): flagellar basal body rod protein FlgC [K02388]
H9L17_14395: flagellar hook capping protein [K02389]
H9L17_00580: flagellar hook assembly protein FlgD [K02389]
flgF (H9L17_14400): flagellar basal-body rod protein FlgF [K02390]
flgE (H9L17_00575): flagellar hook protein FlgE [K02390]
H9L17_14325: flagellar hook basal-body protein [K02391]
H9L17_00570: flagellar basal body rod protein FlgF [K02391]
flgG (H9L17_14330): flagellar basal-body rod protein FlgG [K02392]
flgG (H9L17_00565): flagellar basal-body rod protein FlgG [K02392]
H9L17_14340: flagellar basal body L-ring protein FlgH [K02393]
H9L17_00560: flagellar basal body L-ring protein FlgH [K02393]
H9L17_14345: flagellar basal body P-ring protein FlgI [K02394]
H9L17_00555: flagellar basal body P-ring protein FlgI [K02394]
flgJ (H9L17_00550): flagellar assembly peptidoglycan hydrolase FlgJ [K02395]
flgK (H9L17_00545): flagellar hook-associated protein FlgK [K02396]
flgL (H9L17_00540): flagellar hook-associated protein FlgL [K02397]
H9L17_00490: flagellin FliC [K02406]
fliD (H9L17_00480): flagellar filament capping protein FliD [K02407]
fliS (H9L17_00475): flagellar export chaperone FliS [K02422]
motA (H9L17_14675): flagellar motor stator protein MotA [K02556]
H9L17_00335: flagellar motor protein [K02556]
motB (H9L17_14670): flagellar motor protein MotB [K02557]
motD (H9L17_00330): flagellar motor protein MotD [K02557]
flgM (H9L17_00605): flagellar biosynthesis anti-sigma factor FlgM [K02398]
rpoD (H9L17_09005): RNA polymerase sigma factor RpoD [K03086]
H9L17_00450: sigma-54-dependent Fis family transcriptional regulator [K10941]
H9L17_05050: RNA polymerase factor sigma-54 [K03092]
rpoN (H9L17_00460): RNA polymerase factor sigma-54 [K03092]
H9L17_14430: sigma-70 family RNA polymerase sigma factor [K02405]
H9L17_00355: RNA polymerase sigma factor FliA [K02405]

Name of this pathway: Flagellar assembly - Thermomonas brevis
KEGG pathway tbv02040
Class: Cellular Processes > Cell motility
